Organism: Physcomitrium patens
Source: MapMan bin assignment (MapMan store resource 542)

Genes assigned to this bin (1):
- pp3c18_5510v3.1

MapMan bin: Protein modification > acetylation > NatB N-terminal acetylase complex > auxiliary component NAA25
Identifier: 18.2.2.2
Parent bin: Protein modification > acetylation > NatB N-terminal acetylase complex
